# Fatty acid degradation - Candidatus Nitrosopumilus sediminis
KEGG pathway nir00071
Organism: Candidatus Nitrosopumilus sediminis (Prokaryotes > Archaea > Nitrososphaerota > Nitrosopumilus)
Derived from the reference map by orthology, which does not show that the pathway is active here.
Class: Metabolism > Lipid metabolism

Reactions
  3-Oxohexanoyl-CoA <=> Butanoyl-CoA + Acetyl-CoA. Acetyl-CoA + Butanoyl-CoA <=> CoA + 3-Oxohexanoyl-CoA (R01177, EC 2.3.1.9). Catalysed by acetyl-CoA C-acetyltransferase: NSED_04630, NSED_08890.
  Acetoacetyl-CoA <=> Acetyl-CoA. 2 Acetyl-CoA <=> CoA + Acetoacetyl-CoA (R00238, EC 2.3.1.9). Catalysed by acetyl-CoA C-acetyltransferase: NSED_04630, NSED_08890.
  Primary alcohol <=> Aldehyde. Primary alcohol + NAD+ <=> Aldehyde + NADH + H+ (R00623, EC 1.1.1.1). Catalysed by alcohol dehydrogenase, propanol-preferring: NSED_06790, NSED_02630.
